Dimethylallyl diphosphate biosynthesis in Thermoleptolyngbya sichuanensis A183

Class: Isoprenoid biosynthesis. Proteins placed by automatic annotation (unreviewed entries).

Sub-pathway: dimethylallyl diphosphate from (2E)-4-hydroxy-3-methylbutenyl diphosphate
Step 1 of 1: 4-hydroxy-3-methylbut-2-enyl diphosphate reductase (EC 1.17.7.4). Genes: ispH (HPC62_08045, A0A6M8BG69)
  isopentenyl diphosphate + 2 oxidized [2Fe-2S]-[ferredoxin] + H2O = (2E)-4-hydroxy-3-methylbut-2-enyl diphosphate + 2 reduced [2Fe-2S]-[ferredoxin] + 2 H(+) [RHEA:24488]
  dimethylallyl diphosphate + 2 oxidized [2Fe-2S]-[ferredoxin] + H2O = (2E)-4-hydroxy-3-methylbut-2-enyl diphosphate + 2 reduced [2Fe-2S]-[ferredoxin] + 2 H(+) [RHEA:24825]
